Reactions with no subsystem in Zygosaccharomyces rouxii (part 3 of 17)
Subsystem of ecModel (Yeast-Species-GEMs, ec_Zygosaccharomyces_rouxii_GEM), a genome-scale metabolic model of Zygosaccharomyces rouxii. It holds 3297 reactions and 568 genes.

reaction | equation | compartment | EC | gene rule | PMID
r_4313_REVNo1: Alpha-1,2-mannosyltransferase ALG9 (EC 2.4.1.259) (EC 2.4.1.261) (Asparagine-linked glycosylation protein 9) (Dol-P-Man:Man(6)GlcNAc(2)-PP-Dol alpha-1,2-mannosyltransferase) (Dol-P-Man:Man(8)GlcNAc(2)-PP-Dol alpha-1,2-mannosyltransferase) (reversible) (No1) | dolichyl phosphate [endoplasmic reticulum] + H+ [endoplasmic reticulum] + G10596 [endoplasmic reticulum] + 5.848e-07 prot_C5DYR6 [cytoplasm] => dolichyl D-mannosyl phosphate [endoplasmic reticulum] + G10595 [endoplasmic reticulum] | several | - | C5DYR6_ZYGRC | -
r_4313No1: Alpha-1,2-mannosyltransferase ALG9 (EC 2.4.1.259) (EC 2.4.1.261) (Asparagine-linked glycosylation protein 9) (Dol-P-Man:Man(6)GlcNAc(2)-PP-Dol alpha-1,2-mannosyltransferase) (Dol-P-Man:Man(8)GlcNAc(2)-PP-Dol alpha-1,2-mannosyltransferase) (No1) | dolichyl D-mannosyl phosphate [endoplasmic reticulum] + G10595 [endoplasmic reticulum] + 5.848e-07 prot_C5DYR6 [cytoplasm] => dolichyl phosphate [endoplasmic reticulum] + H+ [endoplasmic reticulum] + G10596 [endoplasmic reticulum] | several | - | C5DYR6_ZYGRC | -
r_4314_REVNo1: Alpha-1,2-mannosyltransferase ALG9 (EC 2.4.1.259) (EC 2.4.1.261) (Asparagine-linked glycosylation protein 9) (Dol-P-Man:Man(6)GlcNAc(2)-PP-Dol alpha-1,2-mannosyltransferase) (Dol-P-Man:Man(8)GlcNAc(2)-PP-Dol alpha-1,2-mannosyltransferase) (reversible) (No1) | dolichyl phosphate [endoplasmic reticulum] + G00007 [endoplasmic reticulum] + 5.848e-07 prot_C5DYR6 [cytoplasm] => dolichyl D-mannosyl phosphate [endoplasmic reticulum] + G10597 [endoplasmic reticulum] | several | - | C5DYR6_ZYGRC | -
r_4314No1: Alpha-1,2-mannosyltransferase ALG9 (EC 2.4.1.259) (EC 2.4.1.261) (Asparagine-linked glycosylation protein 9) (Dol-P-Man:Man(6)GlcNAc(2)-PP-Dol alpha-1,2-mannosyltransferase) (Dol-P-Man:Man(8)GlcNAc(2)-PP-Dol alpha-1,2-mannosyltransferase) (No1) | dolichyl D-mannosyl phosphate [endoplasmic reticulum] + G10597 [endoplasmic reticulum] + 5.848e-07 prot_C5DYR6 [cytoplasm] => dolichyl phosphate [endoplasmic reticulum] + G00007 [endoplasmic reticulum] | several | - | C5DYR6_ZYGRC | -
r_4316_REVNo1: Dol-P-Man:Man(7)GlcNAc(2)-PP-Dol alpha-1,6-mannosyltransferase (EC 2.4.1.260) (Asparagine-linked glycosylation protein 12) (Dolichyl-P-Man:Man(7)GlcNAc(2)-PP-dolichyl-alpha-1,6-mannosyltransferase) (Extracellular mutant protein 39) (Mannosyltransferase ALG12) (reversible) (No1) | dolichyl phosphate [endoplasmic reticulum] + G10597 [endoplasmic reticulum] + 5.848e-07 prot_C5DVP0 [cytoplasm] => dolichyl D-mannosyl phosphate [endoplasmic reticulum] + G10596 [endoplasmic reticulum] | several | - | C5DVP0_ZYGRC | -
r_4316No1: Dol-P-Man:Man(7)GlcNAc(2)-PP-Dol alpha-1,6-mannosyltransferase (EC 2.4.1.260) (Asparagine-linked glycosylation protein 12) (Dolichyl-P-Man:Man(7)GlcNAc(2)-PP-dolichyl-alpha-1,6-mannosyltransferase) (Extracellular mutant protein 39) (Mannosyltransferase ALG12) (No1) | dolichyl D-mannosyl phosphate [endoplasmic reticulum] + G10596 [endoplasmic reticulum] + 5.848e-07 prot_C5DVP0 [cytoplasm] => dolichyl phosphate [endoplasmic reticulum] + G10597 [endoplasmic reticulum] | several | - | C5DVP0_ZYGRC | -
r_4320_REVNo1: dolichyl beta-D-glucosyl phosphate:D-Man-alpha-(1->2)-D-Man-alpha-(1->2)-D-Man-alpha-(1->3)-[D-Man-alpha-(1->2)-D-Man-alpha-(1->3)-[D-Man-alpha-(1->2)-D-Man-alpha-(1->6)]-D-Man-alpha-(1->6)]-D-Man-beta-(1->4)-D-GlcNAc-beta-(1->4)-D-GlcNAc-diphosphodolichol alpha-1,3-glucosyltransferase (reversible) (No1) | dolichyl phosphate [endoplasmic reticulum] + H+ [endoplasmic reticulum] + G10598 [endoplasmic reticulum] + 5.848e-07 prot_C5DTD9 [cytoplasm] => Dolichyl beta-D-glucosyl phosphate [endoplasmic reticulum] + G00007 [endoplasmic reticulum] | several | - | C5DTD9_ZYGRC | -
r_4320No1: dolichyl beta-D-glucosyl phosphate:D-Man-alpha-(1->2)-D-Man-alpha-(1->2)-D-Man-alpha-(1->3)-[D-Man-alpha-(1->2)-D-Man-alpha-(1->3)-[D-Man-alpha-(1->2)-D-Man-alpha-(1->6)]-D-Man-alpha-(1->6)]-D-Man-beta-(1->4)-D-GlcNAc-beta-(1->4)-D-GlcNAc-diphosphodolichol alpha-1,3-glucosyltransferase (No1) | Dolichyl beta-D-glucosyl phosphate [endoplasmic reticulum] + G00007 [endoplasmic reticulum] + 5.848e-07 prot_C5DTD9 [cytoplasm] => dolichyl phosphate [endoplasmic reticulum] + H+ [endoplasmic reticulum] + G10598 [endoplasmic reticulum] | several | - | C5DTD9_ZYGRC | -
r_4321_REVNo1: dolichyl beta-D-glucosyl phosphate:D-Glc-alpha-(1->3)-D-Man-alpha-(1->2)-D-Man-alpha-(1->2)-D-Man-alpha-(1->3)-[D-Man-alpha-(1->2)-D-Man-alpha-(1->3)-[D-Man-alpha-(1->2)-D-Man-alpha-(1->6)]-D-Man-alpha-(1->6)]-D-Man-beta-(1->4)-D-GlcNAc-beta-(1->4)-D-GlcNAc-diphosphodolichol alpha-1,3-glucosyltransferase (reversible) (No1) | dolichyl phosphate [endoplasmic reticulum] + H+ [endoplasmic reticulum] + G10599 [endoplasmic reticulum] + 5.848e-07 prot_C5DNU1 [cytoplasm] => Dolichyl beta-D-glucosyl phosphate [endoplasmic reticulum] + G10598 [endoplasmic reticulum] | several | - | C5DNU1_ZYGRC | -
r_4321No1: dolichyl beta-D-glucosyl phosphate:D-Glc-alpha-(1->3)-D-Man-alpha-(1->2)-D-Man-alpha-(1->2)-D-Man-alpha-(1->3)-[D-Man-alpha-(1->2)-D-Man-alpha-(1->3)-[D-Man-alpha-(1->2)-D-Man-alpha-(1->6)]-D-Man-alpha-(1->6)]-D-Man-beta-(1->4)-D-GlcNAc-beta-(1->4)-D-GlcNAc-diphosphodolichol alpha-1,3-glucosyltransferase (No1) | Dolichyl beta-D-glucosyl phosphate [endoplasmic reticulum] + G10598 [endoplasmic reticulum] + 5.848e-07 prot_C5DNU1 [cytoplasm] => dolichyl phosphate [endoplasmic reticulum] + H+ [endoplasmic reticulum] + G10599 [endoplasmic reticulum] | several | - | C5DNU1_ZYGRC | -
r_4322_REVNo1: GPI mannosyltransferase 4 (EC 2.4.1.-) (GPI mannosyltransferase IV) (GPI-MT-IV) (reversible) (No1) | dolichyl phosphate [endoplasmic reticulum] + H+ [endoplasmic reticulum] + G00140 [endoplasmic reticulum] + 5.848e-07 prot_C5DW33 [cytoplasm] => dolichyl D-mannosyl phosphate [endoplasmic reticulum] + G00149 [endoplasmic reticulum] | several | - | C5DW33_ZYGRC | -
r_4322No1: GPI mannosyltransferase 4 (EC 2.4.1.-) (GPI mannosyltransferase IV) (GPI-MT-IV) (No1) | dolichyl D-mannosyl phosphate [endoplasmic reticulum] + G00149 [endoplasmic reticulum] + 5.848e-07 prot_C5DW33 [cytoplasm] => dolichyl phosphate [endoplasmic reticulum] + H+ [endoplasmic reticulum] + G00140 [endoplasmic reticulum] | several | - | C5DW33_ZYGRC | -
r_4240: Dolichyl-diphosphooligosaccharide--protein glycosyltransferase subunit STT3 (Oligosaccharyl transferase subunit STT3) (EC 2.4.99.18) | Protein asparagine + G00008 => H+ + Dolichyl diphosphate + G00009 | endoplasmic reticulum | 2.4.99.18 | C5E054_ZYGRC | -
r_4240_REV: Dolichyl-diphosphooligosaccharide--protein glycosyltransferase subunit STT3 (Oligosaccharyl transferase subunit STT3) (EC 2.4.99.18) (reversible) | H+ + Dolichyl diphosphate + G00009 => Protein asparagine + G00008 | endoplasmic reticulum | 2.4.99.18 | C5E054_ZYGRC | -
r_4241: Mannosyl-oligosaccharide glucosidase (EC 3.2.1.106) (Processing A-glucosidase I) (Glucosidase I) | H2O + G00009 => G00171 + D-glucose | endoplasmic reticulum | 3.2.1.106 | C5E046_ZYGRC | -
r_4165: Glucosidase 2 subunit alpha (EC 3.2.1.84) (Alpha-glucosidase II subunit alpha) (Glucosidase II subunit alpha) (Reversal of TOR2 lethality protein 2) | H2O + G00171 => D-glucose + G00010 | endoplasmic reticulum | 3.2.1.84 | ZYRO0E01782g | -
r_4165_REV: Glucosidase 2 subunit alpha (EC 3.2.1.84) (Alpha-glucosidase II subunit alpha) (Glucosidase II subunit alpha) (Reversal of TOR2 lethality protein 2) (reversible) | D-glucose + G00010 => H2O + G00171 | endoplasmic reticulum | 3.2.1.84 | ZYRO0E01782g | -
r_4241_REV: Mannosyl-oligosaccharide glucosidase (EC 3.2.1.106) (Processing A-glucosidase I) (Glucosidase I) (reversible) | G00171 + D-glucose => H2O + G00009 | endoplasmic reticulum | 3.2.1.106 | C5E046_ZYGRC | -
r_4166_REV: Glucosidase 2 subunit alpha (EC 3.2.1.84) (Alpha-glucosidase II subunit alpha) (Glucosidase II subunit alpha) (Reversal of TOR2 lethality protein 2) (reversible) | D-glucose + G00011 => H2O + G00010 | endoplasmic reticulum | 3.2.1.84 | ZYRO0E01782g | -
r_4166: Glucosidase 2 subunit alpha (EC 3.2.1.84) (Alpha-glucosidase II subunit alpha) (Glucosidase II subunit alpha) (Reversal of TOR2 lethality protein 2) | H2O + G00010 => D-glucose + G00011 | endoplasmic reticulum | 3.2.1.84 | ZYRO0E01782g | -
arm_r_4271: Endoplasmic reticulum mannosyl-oligosaccharide 1,2-alpha-mannosidase (EC 3.2.1.113) (ER alpha-1,2-mannosidase) (Man(9)-alpha-mannosidase) (arm) | 4 H2O + G00011 => pmet_r_4271 | endoplasmic reticulum | - | C5DRG9_ZYGRC or C5DX91_ZYGRC | -
r_4271No1: Endoplasmic reticulum mannosyl-oligosaccharide 1,2-alpha-mannosidase (EC 3.2.1.113) (ER alpha-1,2-mannosidase) (Man(9)-alpha-mannosidase) (No1) | pmet_r_4271 [endoplasmic reticulum] + 1.0288e-10 prot_C5DRG9 [cytoplasm] => G00012 [endoplasmic reticulum] + 4 D-mannose [endoplasmic reticulum] | several | - | C5DRG9_ZYGRC | -
arm_r_4271_REV: Endoplasmic reticulum mannosyl-oligosaccharide 1,2-alpha-mannosidase (EC 3.2.1.113) (ER alpha-1,2-mannosidase) (Man(9)-alpha-mannosidase) (reversible) (arm) | G00012 + 4 D-mannose => pmet_r_4271_REV | endoplasmic reticulum | - | C5DRG9_ZYGRC or C5DX91_ZYGRC | -
r_4271_REVNo1: Endoplasmic reticulum mannosyl-oligosaccharide 1,2-alpha-mannosidase (EC 3.2.1.113) (ER alpha-1,2-mannosidase) (Man(9)-alpha-mannosidase) (reversible) (No1) | 1.0288e-10 prot_C5DRG9 [cytoplasm] + pmet_r_4271_REV [endoplasmic reticulum] => 4 H2O [endoplasmic reticulum] + G00011 [endoplasmic reticulum] | several | - | C5DRG9_ZYGRC | -
arm_r_4272: alpha 1,2-mannosyloligosaccharide alpha-D-mannohydrolase (arm) | H2O + G00011 => pmet_r_4272 | endoplasmic reticulum | - | C5DRG9_ZYGRC or C5DX91_ZYGRC | -
r_4272No1: alpha 1,2-mannosyloligosaccharide alpha-D-mannohydrolase (No1) | 1.0288e-10 prot_C5DRG9 [cytoplasm] + pmet_r_4272 [endoplasmic reticulum] => G10694 [endoplasmic reticulum] + D-mannose [endoplasmic reticulum] | several | - | C5DRG9_ZYGRC | -
r_4242: Initiation-specific alpha-1,6-mannosyltransferase (EC 2.4.1.232) (Outer chain elongation protein 1) | GDP-alpha-D-mannose + G10694 => H+ + GDP + G01813 | endoplasmic reticulum | 2.4.1.232 | C5E028_ZYGRC | -
r_4242_REV: Initiation-specific alpha-1,6-mannosyltransferase (EC 2.4.1.232) (Outer chain elongation protein 1) (reversible) | H+ + GDP + G01813 => GDP-alpha-D-mannose + G10694 | endoplasmic reticulum | 2.4.1.232 | C5E028_ZYGRC | -
r_4243: Alpha-1,3/1,6-mannosyltransferase ALG2 (EC 2.4.1.132) (EC 2.4.1.257) (Asparagine-linked glycosylation protein 2) (GDP-Man:Man(1)GlcNAc(2)-PP-Dol alpha-1,3-mannosyltransferase) (GDP-Man:Man(1)GlcNAc(2)-PP-dolichol mannosyltransferase) (GDP-Man:Man(2)GlcNAc(2)-PP-Dol alpha-1,6-mannosyltransferase) | GDP-alpha-D-mannose + G00003 => H+ + GDP + G00004 | endoplasmic reticulum | 2.4.1.132, 2.4.1.257 | C5DU27_ZYGRC | -
r_4244: GDP-D-mannose:D-Man-alpha-(1->3)-D-Man-beta-(1->4)-D-GlcNAc-beta-(1->4)-D-GlcNAc-diphosphodolichol alpha-6-mannosyltransferase | GDP-alpha-D-mannose + G00004 => H+ + GDP + G00005 | endoplasmic reticulum | 2.4.1.132, 2.4.1.257 | C5DU27_ZYGRC | -
r_4310: GDP-mannose:glycolipid 1,2-alpha-D-mannosyltransferase | 2 GDP-alpha-D-mannose + G00005 => 2 H+ + 2 GDP + G10526 | endoplasmic reticulum | 2.4.1.131 | C5DUZ0_ZYGRC | -
r_4311: GDP-mannose:glycolipid 1,2-alpha-D-mannosyltransferase | 2 GDP-alpha-D-mannose + G10526 => 2 H+ + 2 GDP + G00006 | endoplasmic reticulum | 2.4.1.131 | C5DUZ0_ZYGRC | -
r_4311_REV: GDP-mannose:glycolipid 1,2-alpha-D-mannosyltransferase (reversible) | 2 H+ + 2 GDP + G00006 => 2 GDP-alpha-D-mannose + G10526 | endoplasmic reticulum | 2.4.1.131 | C5DUZ0_ZYGRC | -
r_4310_REV: GDP-mannose:glycolipid 1,2-alpha-D-mannosyltransferase (reversible) | 2 H+ + 2 GDP + G10526 => 2 GDP-alpha-D-mannose + G00005 | endoplasmic reticulum | 2.4.1.131 | C5DUZ0_ZYGRC | -
r_4244_REV: GDP-D-mannose:D-Man-alpha-(1->3)-D-Man-beta-(1->4)-D-GlcNAc-beta-(1->4)-D-GlcNAc-diphosphodolichol alpha-6-mannosyltransferase (reversible) | H+ + GDP + G00005 => GDP-alpha-D-mannose + G00004 | endoplasmic reticulum | 2.4.1.132, 2.4.1.257 | C5DU27_ZYGRC | -
r_4243_REV: Alpha-1,3/1,6-mannosyltransferase ALG2 (EC 2.4.1.132) (EC 2.4.1.257) (Asparagine-linked glycosylation protein 2) (GDP-Man:Man(1)GlcNAc(2)-PP-Dol alpha-1,3-mannosyltransferase) (GDP-Man:Man(1)GlcNAc(2)-PP-dolichol mannosyltransferase) (GDP-Man:Man(2)GlcNAc(2)-PP-Dol alpha-1,6-mannosyltransferase) (reversible) | H+ + GDP + G00004 => GDP-alpha-D-mannose + G00003 | endoplasmic reticulum | 2.4.1.132, 2.4.1.257 | C5DU27_ZYGRC | -
arm_r_4272_REV: alpha 1,2-mannosyloligosaccharide alpha-D-mannohydrolase (reversible) (arm) | G10694 + D-mannose => pmet_r_4272_REV | endoplasmic reticulum | - | C5DRG9_ZYGRC or C5DX91_ZYGRC | -
r_4272_REVNo1: alpha 1,2-mannosyloligosaccharide alpha-D-mannohydrolase (reversible) (No1) | 1.0288e-10 prot_C5DRG9 [cytoplasm] + pmet_r_4272_REV [endoplasmic reticulum] => H2O [endoplasmic reticulum] + G00011 [endoplasmic reticulum] | several | - | C5DRG9_ZYGRC | -
r_4272_REVNo2: alpha 1,2-mannosyloligosaccharide alpha-D-mannohydrolase (reversible) (No2) | 1.0288e-10 prot_C5DX91 [cytoplasm] + pmet_r_4272_REV [endoplasmic reticulum] => H2O [endoplasmic reticulum] + G00011 [endoplasmic reticulum] | several | - | C5DX91_ZYGRC | -
r_4272No2: alpha 1,2-mannosyloligosaccharide alpha-D-mannohydrolase (No2) | 1.0288e-10 prot_C5DX91 [cytoplasm] + pmet_r_4272 [endoplasmic reticulum] => G10694 [endoplasmic reticulum] + D-mannose [endoplasmic reticulum] | several | - | C5DX91_ZYGRC | -
r_4271_REVNo2: Endoplasmic reticulum mannosyl-oligosaccharide 1,2-alpha-mannosidase (EC 3.2.1.113) (ER alpha-1,2-mannosidase) (Man(9)-alpha-mannosidase) (reversible) (No2) | 1.0288e-10 prot_C5DX91 [cytoplasm] + pmet_r_4271_REV [endoplasmic reticulum] => 4 H2O [endoplasmic reticulum] + G00011 [endoplasmic reticulum] | several | - | C5DX91_ZYGRC | -
r_4271No2: Endoplasmic reticulum mannosyl-oligosaccharide 1,2-alpha-mannosidase (EC 3.2.1.113) (ER alpha-1,2-mannosidase) (Man(9)-alpha-mannosidase) (No2) | pmet_r_4271 [endoplasmic reticulum] + 1.0288e-10 prot_C5DX91 [cytoplasm] => G00012 [endoplasmic reticulum] + 4 D-mannose [endoplasmic reticulum] | several | - | C5DX91_ZYGRC | -
r_4627_REV: UDP-D-glucose transport (reversible) | UDP-D-glucose [endoplasmic reticulum] => UDP-D-glucose [cytoplasm] | several | - | - | -
r_0006: 1,6-beta-glucan synthase | UDP-D-glucose [cytoplasm] => (1->6)-beta-D-glucan [cell envelope] + H+ [cytoplasm] + UDP [cytoplasm] | several | - | ZYRO0C12980g | -
r_4048: carbohydrate pseudoreaction | 0.758047 (1->3)-beta-D-glucan [cell envelope] + 0.253277 (1->6)-beta-D-glucan [cell envelope] + 0.366017 glycogen [cytoplasm] + 0.719993 mannan [cytoplasm] + 0.140037 trehalose [cytoplasm] => carbohydrate [cytoplasm] | several | - | - | -
r_4627: UDP-D-glucose transport | UDP-D-glucose [cytoplasm] => UDP-D-glucose [endoplasmic reticulum] | several | - | - | -
r_0510: glycogen (starch) synthase | H2O + UDP-D-glucose => glycogen + H+ + UDP | cytoplasm | 2.4.1.11, 2.4.1.186 | - | -
r_1174: glycogen vacuolar 'transport' via autophagy | glycogen [cytoplasm] => glycogen [vacuole] | several | - | - | -
r_1068No1: UDP-glucose:ergosterol glucosyltransferase (No1) | ergosterol + UDP-D-glucose + 5.848e-07 prot_C5DYZ7 => ergosterol 3-beta-D-glucoside + H+ + UDP | cytoplasm | - | C5DYZ7_ZYGRC | -
r_0810: nucleoside-diphosphatase (GDP), Golgi | GDP + H2O => GMP + H+ + phosphate | Golgi | 3.6.1.42 | C5DXI4_ZYGRC | -
r_1165: GDP-mannose antiport | GDP-alpha-D-mannose [cytoplasm] + GMP [Golgi] => GDP-alpha-D-mannose [Golgi] + GMP [cytoplasm] | several | - | ZYRO0E08888g | -
r_0747: MIPC synthase | GDP-alpha-D-mannose + inositol-P-ceramide A (C24) => GDP + mannosylinositol phosphorylceramide A (C24) | Golgi | 2.-.-.-, 2.4.-.- | C5DPJ8_ZYGRC and ZYRO0F08800g | -
r_3348: inositolphosphotransferase (PI (1-16:0, 2-16:1) MIPC-A (C24)) | mannosylinositol phosphorylceramide A (C24) [Golgi] + 1-phosphatidyl-1D-myo-inositol (1-16:0, 2-16:1) [Golgi membrane] => inositol phosphomannosylinositol phosphoceramide A (C24) [Golgi] + diglyceride (1-16:0, 2-16:1) [Golgi membrane] | several | 2.-.-.- | C5E0Q3_ZYGRC | -
r_1479: inositol phosphomannosylinositol phosphoceramide A (C24) [Golgi] SLIME rxn | inositol phosphomannosylinositol phosphoceramide A (C24) [Golgi] => 1.29853 inositol phosphomannosylinositol phosphoceramide backbone [Golgi] + 0.284483 C18:0 chain [cytoplasm] + 0.368644 C24:0 chain [cytoplasm] | several | - | - | -
r_4052: inositol phosphomannosylinositol phosphoceramide transport | inositol phosphomannosylinositol phosphoceramide backbone [Golgi] => inositol phosphomannosylinositol phosphoceramide backbone [cytoplasm] | several | - | - | -
r_4065: lipid chain pseudoreaction | 0.00808584 C16:0 chain + 0.0237302 C16:1 chain + 0.00226632 C18:0 chain + 0.00870664 C18:1 chain => lipid chain | cytoplasm | - | - | -
r_2108: lipid pseudoreaction - merge | lipid backbone + lipid chain => lipid | cytoplasm | - | - | -
r_1920: M(IP)2C transport | inositol phosphomannosylinositol phosphoceramide A (C24) [Golgi] => inositol phosphomannosylinositol phosphoceramide A (C24) [endoplasmic reticulum] | several | - | - | -
r_1920_REV: M(IP)2C transport (reversible) | inositol phosphomannosylinositol phosphoceramide A (C24) [endoplasmic reticulum] => inositol phosphomannosylinositol phosphoceramide A (C24) [Golgi] | several | - | - | -
r_3789_REV: diglyceride (1-16:0, 2-16:1) transport, ER membrane-Golgi membrane (reversible) | diglyceride (1-16:0, 2-16:1) [Golgi membrane] => diglyceride (1-16:0, 2-16:1) [endoplasmic reticulum membrane] | several | - | - | -
r_3789: diglyceride (1-16:0, 2-16:1) transport, ER membrane-Golgi membrane | diglyceride (1-16:0, 2-16:1) [endoplasmic reticulum membrane] => diglyceride (1-16:0, 2-16:1) [Golgi membrane] | several | - | - | -
r_4088: diglyceride (1-16:0, 2-16:1) [endoplasmic reticulum membrane] SLIME rxn | diglyceride (1-16:0, 2-16:1) [endoplasmic reticulum membrane] => 0.568922 diglyceride backbone [endoplasmic reticulum membrane] + 0.256429 C16:0 chain [cytoplasm] + 0.254413 C16:1 chain [cytoplasm] | several | - | - | -
r_4058: diglyceride transport | diglyceride backbone [endoplasmic reticulum membrane] => diglyceride backbone [cytoplasm] | several | - | - | -
r_3554_REV: diglyceride (1-16:0, 2-16:1) transport, cytoplasm-ER membrane (reversible) | diglyceride (1-16:0, 2-16:1) [endoplasmic reticulum membrane] => diglyceride (1-16:0, 2-16:1) [cytoplasm] | several | - | - | -
r_3554: diglyceride (1-16:0, 2-16:1) transport, cytoplasm-ER membrane | diglyceride (1-16:0, 2-16:1) [cytoplasm] => diglyceride (1-16:0, 2-16:1) [endoplasmic reticulum membrane] | several | - | - | -
r_3588: diglyceride (1-16:0, 2-16:1) transport, cytoplasm-lipid particle | diglyceride (1-16:0, 2-16:1) [cytoplasm] => diglyceride (1-16:0, 2-16:1) [lipid particle] | several | - | - | -
r_3588_REV: diglyceride (1-16:0, 2-16:1) transport, cytoplasm-lipid particle (reversible) | diglyceride (1-16:0, 2-16:1) [lipid particle] => diglyceride (1-16:0, 2-16:1) [cytoplasm] | several | - | - | -
r_3640_REV: diglyceride (1-16:0, 2-16:1) transport, nucleus-cytoplasm (reversible) | diglyceride (1-16:0, 2-16:1) [cytoplasm] => diglyceride (1-16:0, 2-16:1) [nucleus] | several | - | - | -
r_3640: diglyceride (1-16:0, 2-16:1) transport, nucleus-cytoplasm | diglyceride (1-16:0, 2-16:1) [nucleus] => diglyceride (1-16:0, 2-16:1) [cytoplasm] | several | - | - | -
r_3672_REV: diglyceride (1-16:0, 2-16:1) transport, mitochondrial membrane-cytoplasm (reversible) | diglyceride (1-16:0, 2-16:1) [cytoplasm] => diglyceride (1-16:0, 2-16:1) [mitochondrial membrane] | several | - | - | -
r_3672: diglyceride (1-16:0, 2-16:1) transport, mitochondrial membrane-cytoplasm | diglyceride (1-16:0, 2-16:1) [mitochondrial membrane] => diglyceride (1-16:0, 2-16:1) [cytoplasm] | several | - | - | -
r_3349: inositolphosphotransferase (PI (1-16:1, 2-16:1) MIPC-A (C24)) | mannosylinositol phosphorylceramide A (C24) [Golgi] + 1-phosphatidyl-1D-myo-inositol (1-16:1, 2-16:1) [Golgi membrane] => inositol phosphomannosylinositol phosphoceramide A (C24) [Golgi] + diglyceride (1-16:1, 2-16:1) [Golgi membrane] | several | 2.-.-.- | C5E0Q3_ZYGRC | -
r_3790_REV: diglyceride (1-16:1, 2-16:1) transport, ER membrane-Golgi membrane (reversible) | diglyceride (1-16:1, 2-16:1) [Golgi membrane] => diglyceride (1-16:1, 2-16:1) [endoplasmic reticulum membrane] | several | - | - | -
r_3790: diglyceride (1-16:1, 2-16:1) transport, ER membrane-Golgi membrane | diglyceride (1-16:1, 2-16:1) [endoplasmic reticulum membrane] => diglyceride (1-16:1, 2-16:1) [Golgi membrane] | several | - | - | -
r_4090: diglyceride (1-16:1, 2-16:1) [endoplasmic reticulum membrane] SLIME rxn | diglyceride (1-16:1, 2-16:1) [endoplasmic reticulum membrane] => 0.56489 diglyceride backbone [endoplasmic reticulum membrane] + 0.508826 C16:1 chain [cytoplasm] | several | - | - | -
r_3555_REV: diglyceride (1-16:1, 2-16:1) transport, cytoplasm-ER membrane (reversible) | diglyceride (1-16:1, 2-16:1) [endoplasmic reticulum membrane] => diglyceride (1-16:1, 2-16:1) [cytoplasm] | several | - | - | -
r_3555: diglyceride (1-16:1, 2-16:1) transport, cytoplasm-ER membrane | diglyceride (1-16:1, 2-16:1) [cytoplasm] => diglyceride (1-16:1, 2-16:1) [endoplasmic reticulum membrane] | several | - | - | -
r_3589: diglyceride (1-16:1, 2-16:1) transport, cytoplasm-lipid particle | diglyceride (1-16:1, 2-16:1) [cytoplasm] => diglyceride (1-16:1, 2-16:1) [lipid particle] | several | - | - | -
r_3589_REV: diglyceride (1-16:1, 2-16:1) transport, cytoplasm-lipid particle (reversible) | diglyceride (1-16:1, 2-16:1) [lipid particle] => diglyceride (1-16:1, 2-16:1) [cytoplasm] | several | - | - | -
r_3641_REV: diglyceride (1-16:1, 2-16:1) transport, nucleus-cytoplasm (reversible) | diglyceride (1-16:1, 2-16:1) [cytoplasm] => diglyceride (1-16:1, 2-16:1) [nucleus] | several | - | - | -
r_3641: diglyceride (1-16:1, 2-16:1) transport, nucleus-cytoplasm | diglyceride (1-16:1, 2-16:1) [nucleus] => diglyceride (1-16:1, 2-16:1) [cytoplasm] | several | - | - | -
r_3673_REV: diglyceride (1-16:1, 2-16:1) transport, mitochondrial membrane-cytoplasm (reversible) | diglyceride (1-16:1, 2-16:1) [cytoplasm] => diglyceride (1-16:1, 2-16:1) [mitochondrial membrane] | several | - | - | -
r_3673: diglyceride (1-16:1, 2-16:1) transport, mitochondrial membrane-cytoplasm | diglyceride (1-16:1, 2-16:1) [mitochondrial membrane] => diglyceride (1-16:1, 2-16:1) [cytoplasm] | several | - | - | -
r_3350: inositolphosphotransferase (PI (1-18:0, 2-16:1) MIPC-A (C24)) | mannosylinositol phosphorylceramide A (C24) [Golgi] + 1-phosphatidyl-1D-myo-inositol (1-18:0, 2-16:1) [Golgi membrane] => inositol phosphomannosylinositol phosphoceramide A (C24) [Golgi] + diglyceride (1-18:0, 2-16:1) [Golgi membrane] | several | 2.-.-.- | C5E0Q3_ZYGRC | -
r_3791_REV: diglyceride (1-18:0, 2-16:1) transport, ER membrane-Golgi membrane (reversible) | diglyceride (1-18:0, 2-16:1) [Golgi membrane] => diglyceride (1-18:0, 2-16:1) [endoplasmic reticulum membrane] | several | - | - | -
r_3791: diglyceride (1-18:0, 2-16:1) transport, ER membrane-Golgi membrane | diglyceride (1-18:0, 2-16:1) [endoplasmic reticulum membrane] => diglyceride (1-18:0, 2-16:1) [Golgi membrane] | several | - | - | -
r_4092: diglyceride (1-18:0, 2-16:1) [endoplasmic reticulum membrane] SLIME rxn | diglyceride (1-18:0, 2-16:1) [endoplasmic reticulum membrane] => 0.59496 diglyceride backbone [endoplasmic reticulum membrane] + 0.254413 C16:1 chain [cytoplasm] + 0.284483 C18:0 chain [cytoplasm] | several | - | - | -
r_3556_REV: diglyceride (1-18:0, 2-16:1) transport, cytoplasm-ER membrane (reversible) | diglyceride (1-18:0, 2-16:1) [endoplasmic reticulum membrane] => diglyceride (1-18:0, 2-16:1) [cytoplasm] | several | - | - | -
r_3556: diglyceride (1-18:0, 2-16:1) transport, cytoplasm-ER membrane | diglyceride (1-18:0, 2-16:1) [cytoplasm] => diglyceride (1-18:0, 2-16:1) [endoplasmic reticulum membrane] | several | - | - | -
r_3590: diglyceride (1-18:0, 2-16:1) transport, cytoplasm-lipid particle | diglyceride (1-18:0, 2-16:1) [cytoplasm] => diglyceride (1-18:0, 2-16:1) [lipid particle] | several | - | - | -
r_3590_REV: diglyceride (1-18:0, 2-16:1) transport, cytoplasm-lipid particle (reversible) | diglyceride (1-18:0, 2-16:1) [lipid particle] => diglyceride (1-18:0, 2-16:1) [cytoplasm] | several | - | - | -
r_3642_REV: diglyceride (1-18:0, 2-16:1) transport, nucleus-cytoplasm (reversible) | diglyceride (1-18:0, 2-16:1) [cytoplasm] => diglyceride (1-18:0, 2-16:1) [nucleus] | several | - | - | -
r_3642: diglyceride (1-18:0, 2-16:1) transport, nucleus-cytoplasm | diglyceride (1-18:0, 2-16:1) [nucleus] => diglyceride (1-18:0, 2-16:1) [cytoplasm] | several | - | - | -
r_3674_REV: diglyceride (1-18:0, 2-16:1) transport, mitochondrial membrane-cytoplasm (reversible) | diglyceride (1-18:0, 2-16:1) [cytoplasm] => diglyceride (1-18:0, 2-16:1) [mitochondrial membrane] | several | - | - | -
r_3674: diglyceride (1-18:0, 2-16:1) transport, mitochondrial membrane-cytoplasm | diglyceride (1-18:0, 2-16:1) [mitochondrial membrane] => diglyceride (1-18:0, 2-16:1) [cytoplasm] | several | - | - | -
r_3351: inositolphosphotransferase (PI (1-18:1, 2-16:1) MIPC-A (C24)) | mannosylinositol phosphorylceramide A (C24) [Golgi] + 1-phosphatidyl-1D-myo-inositol (1-18:1, 2-16:1) [Golgi membrane] => inositol phosphomannosylinositol phosphoceramide A (C24) [Golgi] + diglyceride (1-18:1, 2-16:1) [Golgi membrane] | several | 2.-.-.- | C5E0Q3_ZYGRC | -
r_3792_REV: diglyceride (1-18:1, 2-16:1) transport, ER membrane-Golgi membrane (reversible) | diglyceride (1-18:1, 2-16:1) [Golgi membrane] => diglyceride (1-18:1, 2-16:1) [endoplasmic reticulum membrane] | several | - | - | -
r_3792: diglyceride (1-18:1, 2-16:1) transport, ER membrane-Golgi membrane | diglyceride (1-18:1, 2-16:1) [endoplasmic reticulum membrane] => diglyceride (1-18:1, 2-16:1) [Golgi membrane] | several | - | - | -
r_4094: diglyceride (1-18:1, 2-16:1) [endoplasmic reticulum membrane] SLIME rxn | diglyceride (1-18:1, 2-16:1) [endoplasmic reticulum membrane] => 0.592944 diglyceride backbone [endoplasmic reticulum membrane] + 0.254413 C16:1 chain [cytoplasm] + 0.282467 C18:1 chain [cytoplasm] | several | - | - | -
r_3557_REV: diglyceride (1-18:1, 2-16:1) transport, cytoplasm-ER membrane (reversible) | diglyceride (1-18:1, 2-16:1) [endoplasmic reticulum membrane] => diglyceride (1-18:1, 2-16:1) [cytoplasm] | several | - | - | -
r_3557: diglyceride (1-18:1, 2-16:1) transport, cytoplasm-ER membrane | diglyceride (1-18:1, 2-16:1) [cytoplasm] => diglyceride (1-18:1, 2-16:1) [endoplasmic reticulum membrane] | several | - | - | -
r_3591: diglyceride (1-18:1, 2-16:1) transport, cytoplasm-lipid particle | diglyceride (1-18:1, 2-16:1) [cytoplasm] => diglyceride (1-18:1, 2-16:1) [lipid particle] | several | - | - | -
r_3591_REV: diglyceride (1-18:1, 2-16:1) transport, cytoplasm-lipid particle (reversible) | diglyceride (1-18:1, 2-16:1) [lipid particle] => diglyceride (1-18:1, 2-16:1) [cytoplasm] | several | - | - | -
r_3643_REV: diglyceride (1-18:1, 2-16:1) transport, nucleus-cytoplasm (reversible) | diglyceride (1-18:1, 2-16:1) [cytoplasm] => diglyceride (1-18:1, 2-16:1) [nucleus] | several | - | - | -
r_3643: diglyceride (1-18:1, 2-16:1) transport, nucleus-cytoplasm | diglyceride (1-18:1, 2-16:1) [nucleus] => diglyceride (1-18:1, 2-16:1) [cytoplasm] | several | - | - | -
r_3675_REV: diglyceride (1-18:1, 2-16:1) transport, mitochondrial membrane-cytoplasm (reversible) | diglyceride (1-18:1, 2-16:1) [cytoplasm] => diglyceride (1-18:1, 2-16:1) [mitochondrial membrane] | several | - | - | -
r_3675: diglyceride (1-18:1, 2-16:1) transport, mitochondrial membrane-cytoplasm | diglyceride (1-18:1, 2-16:1) [mitochondrial membrane] => diglyceride (1-18:1, 2-16:1) [cytoplasm] | several | - | - | -
r_3352: inositolphosphotransferase (PI (1-16:0, 2-18:1) MIPC-A (C24)) | mannosylinositol phosphorylceramide A (C24) [Golgi] + 1-phosphatidyl-1D-myo-inositol (1-16:0, 2-18:1) [Golgi membrane] => inositol phosphomannosylinositol phosphoceramide A (C24) [Golgi] + diglyceride (1-16:0, 2-18:1) [Golgi membrane] | several | 2.-.-.- | C5E0Q3_ZYGRC | -
r_3793_REV: diglyceride (1-16:0, 2-18:1) transport, ER membrane-Golgi membrane (reversible) | diglyceride (1-16:0, 2-18:1) [Golgi membrane] => diglyceride (1-16:0, 2-18:1) [endoplasmic reticulum membrane] | several | - | - | -
r_3793: diglyceride (1-16:0, 2-18:1) transport, ER membrane-Golgi membrane | diglyceride (1-16:0, 2-18:1) [endoplasmic reticulum membrane] => diglyceride (1-16:0, 2-18:1) [Golgi membrane] | several | - | - | -
r_4089: diglyceride (1-16:0, 2-18:1) [endoplasmic reticulum membrane] SLIME rxn | diglyceride (1-16:0, 2-18:1) [endoplasmic reticulum membrane] => 0.59496 diglyceride backbone [endoplasmic reticulum membrane] + 0.256429 C16:0 chain [cytoplasm] + 0.282467 C18:1 chain [cytoplasm] | several | - | - | -
r_3558_REV: diglyceride (1-16:0, 2-18:1) transport, cytoplasm-ER membrane (reversible) | diglyceride (1-16:0, 2-18:1) [endoplasmic reticulum membrane] => diglyceride (1-16:0, 2-18:1) [cytoplasm] | several | - | - | -
r_3558: diglyceride (1-16:0, 2-18:1) transport, cytoplasm-ER membrane | diglyceride (1-16:0, 2-18:1) [cytoplasm] => diglyceride (1-16:0, 2-18:1) [endoplasmic reticulum membrane] | several | - | - | -
r_3592: diglyceride (1-16:0, 2-18:1) transport, cytoplasm-lipid particle | diglyceride (1-16:0, 2-18:1) [cytoplasm] => diglyceride (1-16:0, 2-18:1) [lipid particle] | several | - | - | -
r_3592_REV: diglyceride (1-16:0, 2-18:1) transport, cytoplasm-lipid particle (reversible) | diglyceride (1-16:0, 2-18:1) [lipid particle] => diglyceride (1-16:0, 2-18:1) [cytoplasm] | several | - | - | -
r_3644_REV: diglyceride (1-16:0, 2-18:1) transport, nucleus-cytoplasm (reversible) | diglyceride (1-16:0, 2-18:1) [cytoplasm] => diglyceride (1-16:0, 2-18:1) [nucleus] | several | - | - | -
r_3644: diglyceride (1-16:0, 2-18:1) transport, nucleus-cytoplasm | diglyceride (1-16:0, 2-18:1) [nucleus] => diglyceride (1-16:0, 2-18:1) [cytoplasm] | several | - | - | -
r_3676_REV: diglyceride (1-16:0, 2-18:1) transport, mitochondrial membrane-cytoplasm (reversible) | diglyceride (1-16:0, 2-18:1) [cytoplasm] => diglyceride (1-16:0, 2-18:1) [mitochondrial membrane] | several | - | - | -
r_3676: diglyceride (1-16:0, 2-18:1) transport, mitochondrial membrane-cytoplasm | diglyceride (1-16:0, 2-18:1) [mitochondrial membrane] => diglyceride (1-16:0, 2-18:1) [cytoplasm] | several | - | - | -
r_3353: inositolphosphotransferase (PI (1-16:1, 2-18:1) MIPC-A (C24)) | mannosylinositol phosphorylceramide A (C24) [Golgi] + 1-phosphatidyl-1D-myo-inositol (1-16:1, 2-18:1) [Golgi membrane] => inositol phosphomannosylinositol phosphoceramide A (C24) [Golgi] + diglyceride (1-16:1, 2-18:1) [Golgi membrane] | several | 2.-.-.- | C5E0Q3_ZYGRC | -
r_3794_REV: diglyceride (1-16:1, 2-18:1) transport, ER membrane-Golgi membrane (reversible) | diglyceride (1-16:1, 2-18:1) [Golgi membrane] => diglyceride (1-16:1, 2-18:1) [endoplasmic reticulum membrane] | several | - | - | -
r_3794: diglyceride (1-16:1, 2-18:1) transport, ER membrane-Golgi membrane | diglyceride (1-16:1, 2-18:1) [endoplasmic reticulum membrane] => diglyceride (1-16:1, 2-18:1) [Golgi membrane] | several | - | - | -
r_4091: diglyceride (1-16:1, 2-18:1) [endoplasmic reticulum membrane] SLIME rxn | diglyceride (1-16:1, 2-18:1) [endoplasmic reticulum membrane] => 0.592944 diglyceride backbone [endoplasmic reticulum membrane] + 0.254413 C16:1 chain [cytoplasm] + 0.282467 C18:1 chain [cytoplasm] | several | - | - | -
r_3559_REV: diglyceride (1-16:1, 2-18:1) transport, cytoplasm-ER membrane (reversible) | diglyceride (1-16:1, 2-18:1) [endoplasmic reticulum membrane] => diglyceride (1-16:1, 2-18:1) [cytoplasm] | several | - | - | -
r_3559: diglyceride (1-16:1, 2-18:1) transport, cytoplasm-ER membrane | diglyceride (1-16:1, 2-18:1) [cytoplasm] => diglyceride (1-16:1, 2-18:1) [endoplasmic reticulum membrane] | several | - | - | -
r_3593: diglyceride (1-16:1, 2-18:1) transport, cytoplasm-lipid particle | diglyceride (1-16:1, 2-18:1) [cytoplasm] => diglyceride (1-16:1, 2-18:1) [lipid particle] | several | - | - | -
r_3593_REV: diglyceride (1-16:1, 2-18:1) transport, cytoplasm-lipid particle (reversible) | diglyceride (1-16:1, 2-18:1) [lipid particle] => diglyceride (1-16:1, 2-18:1) [cytoplasm] | several | - | - | -
r_3645_REV: diglyceride (1-16:1, 2-18:1) transport, nucleus-cytoplasm (reversible) | diglyceride (1-16:1, 2-18:1) [cytoplasm] => diglyceride (1-16:1, 2-18:1) [nucleus] | several | - | - | -
r_3645: diglyceride (1-16:1, 2-18:1) transport, nucleus-cytoplasm | diglyceride (1-16:1, 2-18:1) [nucleus] => diglyceride (1-16:1, 2-18:1) [cytoplasm] | several | - | - | -
r_3677_REV: diglyceride (1-16:1, 2-18:1) transport, mitochondrial membrane-cytoplasm (reversible) | diglyceride (1-16:1, 2-18:1) [cytoplasm] => diglyceride (1-16:1, 2-18:1) [mitochondrial membrane] | several | - | - | -
r_3677: diglyceride (1-16:1, 2-18:1) transport, mitochondrial membrane-cytoplasm | diglyceride (1-16:1, 2-18:1) [mitochondrial membrane] => diglyceride (1-16:1, 2-18:1) [cytoplasm] | several | - | - | -
r_3354: inositolphosphotransferase (PI (1-18:0, 2-18:1) MIPC-A (C24)) | mannosylinositol phosphorylceramide A (C24) [Golgi] + 1-phosphatidyl-1D-myo-inositol (1-18:0, 2-18:1) [Golgi membrane] => inositol phosphomannosylinositol phosphoceramide A (C24) [Golgi] + diglyceride (1-18:0, 2-18:1) [Golgi membrane] | several | 2.-.-.- | C5E0Q3_ZYGRC | -
r_3795_REV: diglyceride (1-18:0, 2-18:1) transport, ER membrane-Golgi membrane (reversible) | diglyceride (1-18:0, 2-18:1) [Golgi membrane] => diglyceride (1-18:0, 2-18:1) [endoplasmic reticulum membrane] | several | - | - | -
r_3795: diglyceride (1-18:0, 2-18:1) transport, ER membrane-Golgi membrane | diglyceride (1-18:0, 2-18:1) [endoplasmic reticulum membrane] => diglyceride (1-18:0, 2-18:1) [Golgi membrane] | several | - | - | -
r_4093: diglyceride (1-18:0, 2-18:1) [endoplasmic reticulum membrane] SLIME rxn | diglyceride (1-18:0, 2-18:1) [endoplasmic reticulum membrane] => 0.623014 diglyceride backbone [endoplasmic reticulum membrane] + 0.284483 C18:0 chain [cytoplasm] + 0.282467 C18:1 chain [cytoplasm] | several | - | - | -
r_3560_REV: diglyceride (1-18:0, 2-18:1) transport, cytoplasm-ER membrane (reversible) | diglyceride (1-18:0, 2-18:1) [endoplasmic reticulum membrane] => diglyceride (1-18:0, 2-18:1) [cytoplasm] | several | - | - | -
r_3560: diglyceride (1-18:0, 2-18:1) transport, cytoplasm-ER membrane | diglyceride (1-18:0, 2-18:1) [cytoplasm] => diglyceride (1-18:0, 2-18:1) [endoplasmic reticulum membrane] | several | - | - | -
r_3594: diglyceride (1-18:0, 2-18:1) transport, cytoplasm-lipid particle | diglyceride (1-18:0, 2-18:1) [cytoplasm] => diglyceride (1-18:0, 2-18:1) [lipid particle] | several | - | - | -
r_3594_REV: diglyceride (1-18:0, 2-18:1) transport, cytoplasm-lipid particle (reversible) | diglyceride (1-18:0, 2-18:1) [lipid particle] => diglyceride (1-18:0, 2-18:1) [cytoplasm] | several | - | - | -
r_3646_REV: diglyceride (1-18:0, 2-18:1) transport, nucleus-cytoplasm (reversible) | diglyceride (1-18:0, 2-18:1) [cytoplasm] => diglyceride (1-18:0, 2-18:1) [nucleus] | several | - | - | -
r_3646: diglyceride (1-18:0, 2-18:1) transport, nucleus-cytoplasm | diglyceride (1-18:0, 2-18:1) [nucleus] => diglyceride (1-18:0, 2-18:1) [cytoplasm] | several | - | - | -
r_3355: inositolphosphotransferase (PI (1-18:1, 2-18:1) MIPC-A (C24)) | mannosylinositol phosphorylceramide A (C24) [Golgi] + 1-phosphatidyl-1D-myo-inositol (1-18:1, 2-18:1) [Golgi membrane] => inositol phosphomannosylinositol phosphoceramide A (C24) [Golgi] + diglyceride (1-18:1, 2-18:1) [Golgi membrane] | several | 2.-.-.- | C5E0Q3_ZYGRC | -
r_3796_REV: diglyceride (1-18:1, 2-18:1) transport, ER membrane-Golgi membrane (reversible) | diglyceride (1-18:1, 2-18:1) [Golgi membrane] => diglyceride (1-18:1, 2-18:1) [endoplasmic reticulum membrane] | several | - | - | -
r_3796: diglyceride (1-18:1, 2-18:1) transport, ER membrane-Golgi membrane | diglyceride (1-18:1, 2-18:1) [endoplasmic reticulum membrane] => diglyceride (1-18:1, 2-18:1) [Golgi membrane] | several | - | - | -
r_4095: diglyceride (1-18:1, 2-18:1) [endoplasmic reticulum membrane] SLIME rxn | diglyceride (1-18:1, 2-18:1) [endoplasmic reticulum membrane] => 0.620998 diglyceride backbone [endoplasmic reticulum membrane] + 0.564934 C18:1 chain [cytoplasm] | several | - | - | -
r_3561_REV: diglyceride (1-18:1, 2-18:1) transport, cytoplasm-ER membrane (reversible) | diglyceride (1-18:1, 2-18:1) [endoplasmic reticulum membrane] => diglyceride (1-18:1, 2-18:1) [cytoplasm] | several | - | - | -
r_3561: diglyceride (1-18:1, 2-18:1) transport, cytoplasm-ER membrane | diglyceride (1-18:1, 2-18:1) [cytoplasm] => diglyceride (1-18:1, 2-18:1) [endoplasmic reticulum membrane] | several | - | - | -
r_3595: diglyceride (1-18:1, 2-18:1) transport, cytoplasm-lipid particle | diglyceride (1-18:1, 2-18:1) [cytoplasm] => diglyceride (1-18:1, 2-18:1) [lipid particle] | several | - | - | -
r_3595_REV: diglyceride (1-18:1, 2-18:1) transport, cytoplasm-lipid particle (reversible) | diglyceride (1-18:1, 2-18:1) [lipid particle] => diglyceride (1-18:1, 2-18:1) [cytoplasm] | several | - | - | -
r_3647_REV: diglyceride (1-18:1, 2-18:1) transport, nucleus-cytoplasm (reversible) | diglyceride (1-18:1, 2-18:1) [cytoplasm] => diglyceride (1-18:1, 2-18:1) [nucleus] | several | - | - | -
r_3647: diglyceride (1-18:1, 2-18:1) transport, nucleus-cytoplasm | diglyceride (1-18:1, 2-18:1) [nucleus] => diglyceride (1-18:1, 2-18:1) [cytoplasm] | several | - | - | -